Halomonas sp. BLK-85
====================

Carbohydrate-active enzymes of this genome, by CAZy family (locus or protein name [GenBank protein]).
Taxonomy ID: 2892013
Lineage: cellular organisms; Bacteria; Pseudomonadati; Pseudomonadota; Gammaproteobacteria; Oceanospirillales; Halomonadaceae; Halomonas; unclassified Halomonas
Glycoside Hydrolases (GH) in 15 proteins; GlycosylTransferases (GT) in 30 proteins; Carbohydrate Esterases (CE) in 2 proteins; Carbohydrate-Binding Modules (CBM) in 5 proteins

GH3
  LL947_05950 (NagZ) [XKF16670.1]
GH13
  LL947_07820 [XKF14430.1]
  LL947_03125 [XKF16167.1]
  LL947_07850 [XKF14436.1]
GH19
  LL947_06615 [XKF16787.1]
GH23
  LL947_12110 (MltF) [XKF15190.1]
  LL947_05745 (fragment) [XKF16935.1]
  LL947_12175 (MltF) [XKF15201.1]
  LL947_08800 [XKF14604.1]
GH23+CBM50
  LL947_07310 [XKF14336.1]
GH103
  LL947_04125 [XKF16348.1]
  LL947_05175 (MltB) [XKF16530.1]
GH186
  LL947_03180 [XKF16176.1]
GHnc
  LL947_02425 [XKF16036.1]
  LL947_00470 [XKF15691.1]
GT2
  LL947_09950 (fragment) [XKF14806.1]
  LL947_03500 [XKF16903.1]
  LL947_03175 (MdoH) [XKF16175.1]
  LL947_03540 [XKF16244.1]
  LL947_09930 [XKF14803.1]
  LL947_09815 [XKF16984.1]
  LL947_02415 [XKF16034.1]
  LL947_00060 [XKF15618.1]
GT2+GT2
  LL947_03435 [XKF16224.1]
GT2+GT4
  LL947_03530 [XKF16242.1]
GT4
  LL947_00870 [XKF15760.1]
  LL947_07645 [XKF14397.1]
  LL947_03145 [XKF16171.1]
  LL947_12585 [XKF15273.1]
GT4+GT4
  LL947_03400 [XKF16217.1]
GT9
  LL947_00035 (WaaF) [XKF15613.1]
GT19
  LL947_10210 (LpxB) [XKF14853.1]
GT25+GT2
  LL947_03450 [XKF16227.1]
GT28
  LL947_08495 (MurG) [XKF16968.1]
GT30
  LL947_00080 (WaaA) [XKF15622.1]
GT51
  LL947_02625 [XKF16075.1]
  LL947_10815 (MtgA) [XKF14961.1]
GT81
  LL947_03120 [XKF16166.1]
GT107+GT107
  LL947_03850 [XKF16300.1]
GT119
  LL947_05170 (RodA) [XKF16529.1]
  LL947_08500 (FtsW) [XKF14551.1]
GTnc
  LL947_03545 [XKF16245.1]
  LL947_02420 [XKF16035.1]
CE4
  LL947_11715 (PuuE) [XKF15125.1]
CE11
  LL947_08465 (LpxC) [XKF14547.1]
CBM50
  LL947_08880 [XKF14620.1]
  LL947_11130 [XKF15015.1]
  LL947_10930 [XKF14982.1]
CBM50+CBM50
  LL947_06720 [XKF16807.1]